Organism: Tenacibaculum piscium. Proteins placed by automatic annotation (unreviewed entries).

Sub-pathway: chorismate from D-erythrose 4-phosphate and phosphoenolpyruvate
Step 3 of 7: 3-dehydroquinate dehydratase (EC 4.2.1.10). Genes: aroQ (TNO020_260138, A0A2H1YGV2)
  3-dehydroquinate = 3-dehydroshikimate + H2O [RHEA:21096]
Step 5 of 7: shikimate kinase (EC 2.7.1.71). Genes: aroK (TNO020_50022, A0A2H1YJD8)
  shikimate + ATP = 3-phosphoshikimate + ADP + H(+) [RHEA:13121]
Step 6 of 7: 3-phosphoshikimate 1-carboxyvinyltransferase (EC 2.5.1.19). Genes: aroA (TNO020_440132, A0A2H1YIL6)
  3-phosphoshikimate + phosphoenolpyruvate = 5-O-(1-carboxyvinyl)-3-phosphoshikimate + phosphate [RHEA:21256]
Step 7 of 7: chorismate synthase (EC 4.2.3.5). Genes: aroC (TNO020_440054, A0A2H1YII3)
  5-O-(1-carboxyvinyl)-3-phosphoshikimate = chorismate + phosphate [RHEA:21020]

Pathway: chorismate biosynthesis (metabolic intermediate biosynthesis) in Tenacibaculum piscium.
